Pathway: Riboflavin metabolism - Scardovia inopinata
KEGG pathway sij00740
Organism: Scardovia inopinata (Prokaryotes > Bacteria > Actinomycetota > Scardovia)
Derived from the reference map by orthology, which does not show that the pathway is active here.
Class: Metabolism > Metabolism of cofactors and vitamins

Reactions
* Riboflavin => FMN. ATP + Riboflavin <=> ADP + FMN (R00549, EC 2.7.1.26). Catalysed by riboflavin kinase / FMN adenylyltransferase: SCIP_0282.
* FMN => FAD. ATP + FMN <=> Diphosphate + FAD (R00161, EC 2.7.7.2). Catalysed by riboflavin kinase / FMN adenylyltransferase: SCIP_0282.
* Dimethylallyl diphosphate => Dimethylallyl phosphate. Dimethylallyl diphosphate + H2O <=> Dimethylallyl phosphate + Orthophosphate (R12896, EC 3.6.1.-). Catalysed by ADP-ribose diphosphatase: SCIP_0547, SCIP_1390.
* Prenol => Dimethylallyl phosphate. Prenol + ATP <=> Dimethylallyl phosphate + ADP (R12897, EC 2.7.1.-). Catalysed by hydroxyethylthiazole kinase: SCIP_1234.
